Acetyl-CoA biosynthesis in Streptomyces odorifer

Class: Metabolic intermediate biosynthesis. Proteins placed by automatic annotation (unreviewed entries).

Sub-pathway: acetyl-CoA from acetate
Step 1 of 2: acetate kinase (EC 2.7.2.1). Genes: ackA (G6W59_30065, A0A7Y6F5V9)
  acetate + ATP = acetyl phosphate + ADP [RHEA:11352]
Step 2 of 2: phosphate acetyltransferase (EC 2.3.1.8). Genes: pta (G6W59_19240, A0A7Y6F245)
  acetyl-CoA + phosphate = acetyl phosphate + CoA [RHEA:19521]
